Spermidine biosynthesis in Leucothrix arctica

Class: Amine and polyamine biosynthesis. Proteins placed by automatic annotation (unreviewed entries).

Sub-pathway: spermidine from putrescine
Step 1 of 1: spermidine synthase (EC 2.5.1.16). Genes: speE (DKT75_09375, A0A317CBY3)
  S-adenosyl 3-(methylsulfanyl)propylamine + putrescine = S-methyl-5'-thioadenosine + spermidine + H(+) [RHEA:12721]
